One carbon pool by folate - Weissella coleopterorum
KEGG pathway wco00670
Organism: Weissella coleopterorum (Prokaryotes > Bacteria > Bacilli > Weissella)
Genes are placed on KEGG's reference pathway by orthology. The organism may not use every step.
Class: Metabolism > Metabolism of cofactors and vitamins

C1-unit interconversion, prokaryotes (module M00140, partly present):
(1) Tetrahydrofolate <=> 5,10-Methylenetetrahydrofolate. 5,10-Methylenetetrahydrofolate + Glycine + H2O <=> Tetrahydrofolate + L-Serine (R00945, EC 2.1.2.1). Catalysed by glycine hydroxymethyltransferase: G7084_01965.
(2) 5,10-Methylenetetrahydrofolate <=> 5,10-Methenyltetrahydrofolate. 5,10-Methylenetetrahydrofolate + NADP+ <=> 5,10-Methenyltetrahydrofolate + NADPH (R01220, EC 1.5.1.5). Catalysed by methylenetetrahydrofolate dehydrogenase (NADP+) / methenyltetrahydrofolate cyclohydrolase: G7084_03230.
(3) 5,10-Methenyltetrahydrofolate <=> 10-Formyltetrahydrofolate. 5,10-Methenyltetrahydrofolate + H2O <=> 10-Formyltetrahydrofolate + H+ (R01655, EC 3.5.4.9). Catalysed by methylenetetrahydrofolate dehydrogenase (NADP+) / methenyltetrahydrofolate cyclohydrolase: G7084_03230.
(4) 10-Formyltetrahydrofolate <=> Tetrahydrofolate. Reaction R00943. No gene is listed for this step.

Further reactions:
- 5,10-Methylenetetrahydrofolate <=> Dihydrofolate. dUMP + 5,10-Methylenetetrahydrofolate <=> Dihydrofolate + dTMP (R02101, EC 2.1.1.45). Catalysed by thymidylate synthase: G7084_00700.
- Dihydrofolate <=> Tetrahydrofolate. Tetrahydrofolate + NAD+ <=> Dihydrofolate + NADH + H+ (R00936, EC 1.5.1.3). Catalysed by dihydrofolate reductase: G7084_05600.
- Dihydrofolate <=> Tetrahydrofolate. Tetrahydrofolate + NADP+ <=> Dihydrofolate + NADPH + H+ (R00939, EC 1.5.1.3). Catalysed by dihydrofolate reductase: G7084_05600.
- Folinic acid => 5,10-Methenyltetrahydrofolate. ATP + Folinic acid + H+ <=> ADP + Orthophosphate + 5,10-Methenyltetrahydrofolate (R02301, EC 6.3.3.2). Catalysed by 5-formyltetrahydrofolate cyclo-ligase: G7084_07345.
- 10-Formyltetrahydrofolate => Tetrahydrofolate. L-Methionyl-tRNA + 10-Formyltetrahydrofolate <=> Tetrahydrofolate + N-Formylmethionyl-tRNA (R03940, EC 2.1.2.9). Catalysed by methionyl-tRNA formyltransferase: G7084_04535.
- Folate => Tetrahydrofolate. Tetrahydrofolate + 2 NAD+ <=> Folate + 2 NADH + 2 H+ (R00937, EC 1.5.1.3). Catalysed by dihydrofolate reductase: G7084_05600.
- Folate => Tetrahydrofolate. Tetrahydrofolate + 2 NADP+ <=> Folate + 2 NADPH + 2 H+ (R00940, EC 1.5.1.3). Catalysed by dihydrofolate reductase: G7084_05600.
- Folate <=> Dihydrofolate. Dihydrofolate + NAD+ <=> Folate + NADH + H+ (R02235, EC 1.5.1.3). Catalysed by dihydrofolate reductase: G7084_05600.
- Folate <=> Dihydrofolate. Dihydrofolate + NADP+ <=> Folate + NADPH + H+ (R02236, EC 1.5.1.3). Catalysed by dihydrofolate reductase: G7084_05600.
